Organism: Companilactobacillus alimentarius DSM 20249. Proteins placed by automatic annotation (unreviewed entries).

Member: fructose-bisphosphatase (EC 3.1.3.11). Genes: fbp (LA20249_07300, A0A2K9HNW1)
  beta-D-fructose 1,6-bisphosphate + H2O = beta-D-fructose 6-phosphate + phosphate [RHEA:11064]
Member: pyruvate, water dikinase (EC 2.7.9.2). Genes: LA20249_02805 (A0A2K9HF50)
  pyruvate + ATP + H2O = phosphoenolpyruvate + AMP + phosphate + 2 H(+) [RHEA:11364]
Member: glucose-6-phosphate isomerase (EC 5.3.1.9). Genes: pgi (LA20249_00845, A0A2K9HGN6)
  alpha-D-glucose 6-phosphate = beta-D-fructose 6-phosphate [RHEA:11816]
Member: triose-phosphate isomerase (EC 5.3.1.1). Genes: tpiA (LA20249_04855, A0A2K9HG76)
  D-glyceraldehyde 3-phosphate = dihydroxyacetone phosphate [RHEA:18585]

Pathway: gluconeogenesis (carbohydrate biosynthesis) in Companilactobacillus alimentarius DSM 20249.
